Pathway: Lipoic acid metabolism - Ruania suaedae
KEGG pathway rsua00785
Organism: Ruania suaedae (Prokaryotes > Bacteria > Actinomycetota > Ruania)
The steps and any description are KEGG's general ones. This genome's genes are matched to them by orthology.
Class: Metabolism > Metabolism of cofactors and vitamins

## Pyruvate oxidation, pyruvate => acetyl-CoA (module M00307, complete in this genome)
(1) Pyruvate + Thiamin diphosphate => 2-(alpha-Hydroxyethyl)thiamine diphosphate. Pyruvate + Thiamin diphosphate <=> 2-(alpha-Hydroxyethyl)thiamine diphosphate + CO2 (R00014, EC 1.2.4.1). Catalysed by pyruvate dehydrogenase E1 component: aceE (LQF12_09200).
(2) 2-(alpha-Hydroxyethyl)thiamine diphosphate + Enzyme N6-(lipoyl)lysine <=> [Dihydrolipoyllysine-residue acetyltransferase] S-acetyldihydrolipoyllysine + Thiamin diphosphate (R03270, EC 1.2.4.1). Catalysed by pyruvate dehydrogenase E1 component: aceE.
(3) [Dihydrolipoyllysine-residue acetyltransferase] S-acetyldihydrolipoyllysine => Acetyl-CoA + Enzyme N6-(dihydrolipoyl)lysine. Acetyl-CoA + Enzyme N6-(dihydrolipoyl)lysine <=> CoA + [Dihydrolipoyllysine-residue acetyltransferase] S-acetyldihydrolipoyllysine (R02569, EC 2.3.1.12). Catalysed by pyruvate dehydrogenase E2 component (dihydrolipoyllysine-residue acetyltransferase): sucB (LQF12_08960).
- Alternative to steps 1-3: Pyruvate => Acetyl-CoA. Pyruvate + CoA + NAD+ <=> Acetyl-CoA + CO2 + NADH + H+ (R00209, EC 1.2.1.104). Catalysed by pyruvate dehydrogenase E1 component: aceE; dihydrolipoyl dehydrogenase: lpdA (LQF12_08955), lpdA (LQF12_15855); pyruvate dehydrogenase E2 component (dihydrolipoyllysine-residue acetyltransferase): sucB.
(4) Enzyme N6-(dihydrolipoyl)lysine <=> Enzyme N6-(lipoyl)lysine. Enzyme N6-(dihydrolipoyl)lysine + NAD+ <=> Enzyme N6-(lipoyl)lysine + NADH + H+ (R07618, EC 1.8.1.4). Catalysed by dihydrolipoyl dehydrogenase: lpdA.

## Lipoic acid biosynthesis, plants and bacteria, octanoyl-ACP => dihydrolipoyl-E2/H (module M00881, complete in this genome)
(1) Octanoyl-[acp] => [Lipoyl-carrier protein E2]-N6-octanoyl-L-lysine. Octanoyl-[acp] + Lipoyl-carrier protein E2 <=> [Lipoyl-carrier protein E2]-N6-octanoyl-L-lysine + Acyl-carrier protein (R12427, EC 2.3.1.181). Catalysed by lipoyl(octanoyl) transferase: lipB (LQF12_08975).
(2) [Lipoyl-carrier protein E2]-N6-octanoyl-L-lysine => Enzyme N6-(dihydrolipoyl)lysine. [Lipoyl-carrier protein E2]-N6-octanoyl-L-lysine + [Fe-S] cluster scaffold protein carrying a [4Fe-4S]2+ cluster + 2 S-Adenosyl-L-methionine + 2 Reduced [2Fe-2S] ferredoxin + 8 H+ <=> Enzyme N6-(dihydrolipoyl)lysine + [Fe-S] cluster scaffold protein + 2 Hydrogen sulfide + 4 Fe2+ + 2 L-Methionine + 2 5'-Deoxyadenosine + 2 Oxidized [2Fe-2S] ferredoxin (R12423, EC 2.8.1.8). Catalysed by lipoyl synthase: lipA (LQF12_08980).
(3) From the substrate of step 1: Octanoyl-[acp] => [Glycine cleavage system H]-N6-octanoyl-L-lysine. Octanoyl-[acp] + Glycine cleavage system H <=> [Glycine cleavage system H]-N6-octanoyl-L-lysine + Acyl-carrier protein (R12428, EC 2.3.1.181). Catalysed by lipoyl(octanoyl) transferase: lipB.
(4) [Glycine cleavage system H]-N6-octanoyl-L-lysine => Dihydrolipoylprotein. [Glycine cleavage system H]-N6-octanoyl-L-lysine + [Fe-S] cluster scaffold protein carrying a [4Fe-4S]2+ cluster + 2 S-Adenosyl-L-methionine + 2 Reduced [2Fe-2S] ferredoxin + 8 H+ <=> Dihydrolipoylprotein + [Fe-S] cluster scaffold protein + 2 Hydrogen sulfide + 4 Fe2+ + 2 L-Methionine + 2 5'-Deoxyadenosine + 2 Oxidized [2Fe-2S] ferredoxin (R12424, EC 2.8.1.8). Catalysed by lipoyl synthase: lipA.

## Glycine cleavage system (module M00621, complete in this genome)
(1) Glycine + Lipoylprotein <=> [Protein]-S8-aminomethyldihydrolipoyllysine + CO2 (R03425, EC 1.4.4.2). Catalysed by glycine cleavage system P protein (glycine dehydrogenase): gcvP (LQF12_00985).
(2) [Protein]-S8-aminomethyldihydrolipoyllysine + Tetrahydrofolate <=> Dihydrolipoylprotein + 5,10-Methylenetetrahydrofolate + Ammonia (R04125, EC 2.1.2.10). Catalysed by glycine cleavage system T protein (aminomethyltransferase): LQF12_00995.
(3) Dihydrolipoylprotein <=> Lipoylprotein. Dihydrolipoylprotein + NAD+ <=> Lipoylprotein + NADH + H+ (R03815, EC 1.8.1.4). Catalysed by dihydrolipoyl dehydrogenase: lpdA.
(4) From the substrate of step 2: Glycine + Tetrahydrofolate => Ammonia + 5,10-Methylenetetrahydrofolate. Glycine + Tetrahydrofolate + NAD+ <=> 5,10-Methylenetetrahydrofolate + Ammonia + CO2 + NADH + H+ (R01221, EC 1.4.1.27). Catalysed by glycine cleavage system P protein (glycine dehydrogenase): gcvP; dihydrolipoyl dehydrogenase: lpdA; glycine cleavage system T protein (aminomethyltransferase): LQF12_00995; glycine cleavage system H protein: gcvH (LQF12_00990).

## Further reactions
- Links Enzyme N6-(dihydrolipoyl)lysine + 2-Methylpropanoyl-CoA and [Dihydrolipoyllysine-residue (2-methylpropanoyl)transferase] S-(2-methylpropanoyl)dihydrolipoyllysine. 2-Methylpropanoyl-CoA + Enzyme N6-(dihydrolipoyl)lysine <=> CoA + [Dihydrolipoyllysine-residue (2-methylpropanoyl)transferase] S-(2-methylpropanoyl)dihydrolipoyllysine (R02662, EC 2.3.1.168). Catalysed by 2-oxoisovalerate dehydrogenase E2 component (dihydrolipoyl transacylase): LQF12_15340.
- Links Enzyme N6-(dihydrolipoyl)lysine + (S)-2-Methylbutanoyl-CoA and [Dihydrolipoyllysine-residue (2-methylpropanoyl)transferase] S-(2-methylbutanoyl)dihydrolipoyllysine. (S)-2-Methylbutanoyl-CoA + Enzyme N6-(dihydrolipoyl)lysine <=> CoA + [Dihydrolipoyllysine-residue (2-methylpropanoyl)transferase] S-(2-methylbutanoyl)dihydrolipoyllysine (R03174, EC 2.3.1.168). Catalysed by 2-oxoisovalerate dehydrogenase E2 component (dihydrolipoyl transacylase): LQF12_15340.
- Links Enzyme N6-(dihydrolipoyl)lysine + 3-Methylbutanoyl-CoA and [Dihydrolipoyllysine-residue (2-methylpropanoyl)transferase] S-(3-methylbutanoyl)dihydrolipoyllysine. 3-Methylbutanoyl-CoA + Enzyme N6-(dihydrolipoyl)lysine <=> CoA + [Dihydrolipoyllysine-residue (2-methylpropanoyl)transferase] S-(3-methylbutanoyl)dihydrolipoyllysine (R04097, EC 2.3.1.168). Catalysed by 2-oxoisovalerate dehydrogenase E2 component (dihydrolipoyl transacylase): LQF12_15340.
- 2-Oxoglutarate + Thiamin diphosphate => 3-Carboxy-1-hydroxypropyl-ThPP. 2-Oxoglutarate + Thiamin diphosphate <=> 3-Carboxy-1-hydroxypropyl-ThPP + CO2 (R00621, EC 1.2.4.2). Catalysed by multifunctional 2-oxoglutarate metabolism enzyme: LQF12_11610.
- 3-Carboxy-1-hydroxypropyl-ThPP + Enzyme N6-(lipoyl)lysine <=> [Dihydrolipoyllysine-residue succinyltransferase] S-succinyldihydrolipoyllysine + Thiamin diphosphate (R03316, EC 1.2.4.2). Catalysed by multifunctional 2-oxoglutarate metabolism enzyme: LQF12_11610.
- Links Thiamin diphosphate + 3-Methyl-2-oxobutanoic acid and 2-Methyl-1-hydroxypropyl-ThPP. 3-Methyl-2-oxobutanoic acid + Thiamin diphosphate <=> 2-Methyl-1-hydroxypropyl-ThPP + CO2 (R07599, EC 1.2.4.4). Catalysed by 2-oxoisovalerate dehydrogenase E1 component subunit alpha: pdhA (LQF12_15350); 2-oxoisovalerate dehydrogenase E1 component subunit beta: LQF12_15345.
- Links 2-Methyl-1-hydroxypropyl-ThPP + Enzyme N6-(lipoyl)lysine and Thiamin diphosphate + [Dihydrolipoyllysine-residue (2-methylpropanoyl)transferase] S-(2-methylpropanoyl)dihydrolipoyllysine. 2-Methyl-1-hydroxypropyl-ThPP + Enzyme N6-(lipoyl)lysine <=> [Dihydrolipoyllysine-residue (2-methylpropanoyl)transferase] S-(2-methylpropanoyl)dihydrolipoyllysine + Thiamin diphosphate (R07600, EC 1.2.4.4). Catalysed by 2-oxoisovalerate dehydrogenase E1 component subunit alpha: pdhA; 2-oxoisovalerate dehydrogenase E1 component subunit beta: LQF12_15345.
- Links Thiamin diphosphate + 4-Methyl-2-oxopentanoate and 3-Methyl-1-hydroxybutyl-ThPP. 4-Methyl-2-oxopentanoate + Thiamin diphosphate <=> 3-Methyl-1-hydroxybutyl-ThPP + CO2 (R07601, EC 1.2.4.4). Catalysed by 2-oxoisovalerate dehydrogenase E1 component subunit alpha: pdhA; 2-oxoisovalerate dehydrogenase E1 component subunit beta: LQF12_15345.
- Links 3-Methyl-1-hydroxybutyl-ThPP + Enzyme N6-(lipoyl)lysine and Thiamin diphosphate + [Dihydrolipoyllysine-residue (2-methylpropanoyl)transferase] S-(3-methylbutanoyl)dihydrolipoyllysine. 3-Methyl-1-hydroxybutyl-ThPP + Enzyme N6-(lipoyl)lysine <=> [Dihydrolipoyllysine-residue (2-methylpropanoyl)transferase] S-(3-methylbutanoyl)dihydrolipoyllysine + Thiamin diphosphate (R07602, EC 1.2.4.4). Catalysed by 2-oxoisovalerate dehydrogenase E1 component subunit alpha: pdhA; 2-oxoisovalerate dehydrogenase E1 component subunit beta: LQF12_15345.
- Links Thiamin diphosphate + (S)-3-Methyl-2-oxopentanoic acid and 2-Methyl-1-hydroxybutyl-ThPP. (S)-3-Methyl-2-oxopentanoic acid + Thiamin diphosphate <=> 2-Methyl-1-hydroxybutyl-ThPP + CO2 (R07603, EC 1.2.4.4). Catalysed by 2-oxoisovalerate dehydrogenase E1 component subunit alpha: pdhA; 2-oxoisovalerate dehydrogenase E1 component subunit beta: LQF12_15345.
- Links 2-Methyl-1-hydroxybutyl-ThPP + Enzyme N6-(lipoyl)lysine and Thiamin diphosphate + [Dihydrolipoyllysine-residue (2-methylpropanoyl)transferase] S-(2-methylbutanoyl)dihydrolipoyllysine. 2-Methyl-1-hydroxybutyl-ThPP + Enzyme N6-(lipoyl)lysine <=> [Dihydrolipoyllysine-residue (2-methylpropanoyl)transferase] S-(2-methylbutanoyl)dihydrolipoyllysine + Thiamin diphosphate (R07604, EC 1.2.4.4). Catalysed by 2-oxoisovalerate dehydrogenase E1 component subunit alpha: pdhA; 2-oxoisovalerate dehydrogenase E1 component subunit beta: LQF12_15345.
- [Dihydrolipoyllysine-residue succinyltransferase] S-succinyldihydrolipoyllysine => Succinyl-CoA + Enzyme N6-(dihydrolipoyl)lysine. Succinyl-CoA + Enzyme N6-(dihydrolipoyl)lysine <=> CoA + [Dihydrolipoyllysine-residue succinyltransferase] S-succinyldihydrolipoyllysine (R02570, EC 2.3.1.61). Catalysed by multifunctional 2-oxoglutarate metabolism enzyme: LQF12_11610.
- (R)-Lipoate => Lipoyl-AMP. ATP + (R)-Lipoate <=> Diphosphate + Lipoyl-AMP (R07770, EC 6.3.1.20). Catalysed by lipoate---protein ligase: LQF12_11010.
- Octanoic acid => [Lipoyl-carrier protein E2]-N6-octanoyl-L-lysine. ATP + Octanoic acid + Lipoyl-carrier protein E2 <=> [Lipoyl-carrier protein E2]-N6-octanoyl-L-lysine + AMP + Diphosphate (R12429, EC 6.3.1.20). Catalysed by lipoate---protein ligase: LQF12_11010.
- (R)-Lipoate => Lipoylprotein. ATP + (R)-Lipoate + Glycine cleavage system H <=> Lipoylprotein + AMP + Diphosphate (R12433, EC 6.3.1.20). Catalysed by lipoate---protein ligase: LQF12_11010.
- Dihydrolipoate => Dihydrolipoyl-AMP. ATP + Dihydrolipoate <=> Dihydrolipoyl-AMP + Diphosphate (R12434). Catalysed by lipoate---protein ligase: LQF12_11010.
- (R)-Lipoate => Enzyme N6-(lipoyl)lysine. ATP + (R)-Lipoate + Lipoyl-carrier protein E2 <=> Enzyme N6-(lipoyl)lysine + AMP + Diphosphate (R12449, EC 6.3.1.20). Catalysed by lipoate---protein ligase: LQF12_11010.

## Compounds on the reference map, across all species
CO2; Ammonia; Pyruvate; Acetyl-CoA; 2-Oxoglutarate; Glycine; Thiamin diphosphate; Succinyl-CoA; Tetrahydrofolate; 3-Methyl-2-oxobutanoic acid; 5,10-Methylenetetrahydrofolate; 4-Methyl-2-oxopentanoate; 2-Oxoadipate; Glutaryl-CoA; 2-Methylpropanoyl-CoA; (S)-3-Methyl-2-oxopentanoic acid; [Protein]-S8-aminomethyldihydrolipoyllysine; Octanoyl-CoA; Lipoylprotein; Dihydrolipoate; 3-Methylbutanoyl-CoA; Dihydrolipoylprotein; 2-(alpha-Hydroxyethyl)thiamine diphosphate; 3-Carboxy-1-hydroxypropyl-ThPP; Octanoyl-[acp]; [Dihydrolipoyllysine-residue succinyltransferase] S-glutaryldihydrolipoyllysine; Octanoic acid; Enzyme N6-(lipoyl)lysine; Enzyme N6-(dihydrolipoyl)lysine; 3-Methyl-1-hydroxybutyl-ThPP; [Dihydrolipoyllysine-residue (2-methylpropanoyl)transferase] S-(3-methylbutanoyl)dihydrolipoyllysine; 2-Methyl-1-hydroxypropyl-ThPP; [Dihydrolipoyllysine-residue (2-methylpropanoyl)transferase] S-(2-methylpropanoyl)dihydrolipoyllysine; 2-Methyl-1-hydroxybutyl-ThPP; [Dihydrolipoyllysine-residue (2-methylpropanoyl)transferase] S-(2-methylbutanoyl)dihydrolipoyllysine; (S)-2-Methylbutanoyl-CoA; Lipoyl-AMP; (R)-Lipoate; [Dihydrolipoyllysine-residue succinyltransferase] S-succinyldihydrolipoyllysine; [Dihydrolipoyllysine-residue acetyltransferase] S-acetyldihydrolipoyllysine; [Glycine cleavage system H]-N6-octanoyl-L-lysine; [Lipoyl-carrier protein E2]-N6-octanoyl-L-lysine; Dihydrolipoyl-AMP; 4-Carboxy-1-hydroxybutyryl-ThPP

## Modules complete in this genome
- Glycine cleavage system (M00621)
- Pyruvate oxidation, pyruvate => acetyl-CoA (M00307)
- Lipoic acid biosynthesis, plants and bacteria, octanoyl-ACP => dihydrolipoyl-E2/H (M00881)

## Related pathways
- Citrate cycle (TCA cycle); Fatty acid biosynthesis; Glycine, serine and threonine metabolism; Valine, leucine and isoleucine degradation; Lysine degradation; Pyruvate metabolism
